Pathway: ECM-receptor interaction - Eulemur rufifrons (Bennett's brown lemur)
KEGG pathway eruf04512
Organism: Eulemur rufifrons (Bennett's brown lemur) (Eukaryotes > Animals > Mammals > Primates)
Derived from the reference map by orthology, which does not show that the pathway is active here.
Only part of this genome's gene assignments is listed here.
Class: Environmental Information Processing > Signaling molecules and interaction

The extracellular matrix (ECM) consists of a complex mixture of structural and functional macromolecules and serves an important role in tissue and organ morphogenesis and in the maintenance of cell and tissue structure and function. Specific interactions between cells and the ECM are mediated by transmembrane molecules, mainly integrins and perhaps also proteoglycans, CD36, or other cell-surface-associated components. These interactions lead to a direct or indirect control of cellular activities such as adhesion, migration, differentiation, proliferation, and apoptosis. In addition, integrins function as mechanoreceptors and provide a force-transmitting physical link between the ECM and the cytoskeleton. Integrins are a family of glycosylated, heterodimeric transmembrane adhesion receptors that consist of noncovalently bound alpha- and beta-subunits.

Interactions and regulation (reference wiring, genes placed by orthology):
COL1A2 group (COL1A2, COL1A1, COL2A1, COL4A6, COL4A5, COL4A2, COL4A1, COL4A3, COL4A4, COL6A3, COL6A5, COL6A2, COL6A1, COL9A2, COL9A1, COL9A3, 138378444 [COL4A], 138385884 [COL4A], 138385797 [COL6A], 138386691 [COL6A]) activates the complex of ITGB1 + ITGA1.
LAMC1 group (LAMC1, LAMB1, LAMA1, LAMA2, LAMA3, LAMA5, LAMA4, LAMB2, LAMB3, LAMB4, LAMC2, LAMC3) activates the complex of ITGB1 + ITGA1.
COL1A2 group activates the complex of ITGA2 + ITGB1.
LAMC1 group activates the complex of ITGA2 + ITGB1.
FN1 activates the complex of ITGA8 + ITGB1.
VTN activates the complex of ITGA8 + ITGB1.
TNC group (TNC, TNN, TNR, TNXB) activates the complex of ITGA8 + ITGB1.
The complex of NPNT + FREM2/FREM1 + FRAS1 activates the complex of ITGA8 + ITGB1.
VTN activates the complex of ITGAV + ITGB3/138380615 [ITGB3].
FN1 activates the complex of ITGAV + ITGB3/138380615 [ITGB3].
VWF activates the complex of ITGAV + ITGB3/138380615 [ITGB3].
SPP1 activates the complex of ITGAV + ITGB3/138380615 [ITGB3].
IBSP activates the complex of ITGAV + ITGB3/138380615 [ITGB3].
DMP1/138380546 [DMP1] activates the complex of ITGAV + ITGB3/138380615 [ITGB3].
MEPE activates the complex of ITGAV + ITGB3/138380615 [ITGB3].
COL1A2 group activates CD44.
CD44 is linked to Hyaluronic acid via Hyaluronic acid.
FN1 activates CD44.
LAMC1 group activates CD44.
COL1A2 group activates SDC1/SDC4.
FN1 activates SDC1/SDC4.
CHAD activates the complex of ITGA2 + ITGB1.
LAMC1 group activates the complex of ITGA3 + ITGB1.
RELN activates the complex of ITGA3 + ITGB1.
THBS1 activates the complex of ITGA3 + ITGB1.
COL1A2 group activates the complex of ITGA3 + ITGB1.
TNC group activates the complex of ITGA9 + ITGB1.
SPP1 activates the complex of ITGA9 + ITGB1.
COL1A2 group activates the complex of ITGA9 + ITGB1.
LAMC1 group activates the complex of ITGA9 + ITGB1.
TNC group activates the complex of ITGAV + ITGB3/138380615 [ITGB3].
THBS1 activates the complex of ITGAV + ITGB3/138380615 [ITGB3].
VTN activates the complex of ITGA2B + ITGB3/138380615 [ITGB3].
FN1 activates the complex of ITGA2B + ITGB3/138380615 [ITGB3].
VWF activates the complex of ITGA2B + ITGB3/138380615 [ITGB3].
THBS1 activates the complex of ITGA2B + ITGB3/138380615 [ITGB3].
THBS1 activates SDC1/SDC4.
TNC group activates SDC1/SDC4.
LAMC1 group activates SV2B/SV2A/SV2C.
FN1 activates the complex of ITGA3 + ITGB1.
FN1 activates the complex of ITGA4 + ITGB1.
SPP1 activates the complex of ITGA4 + ITGB1.
COL1A2 group activates the complex of ITGA10 + ITGB1.
COL1A2 group activates the complex of ITGA11 + ITGB1.
FN1 activates the complex of ITGAV + ITGB1.
VTN activates the complex of ITGAV + ITGB5.
IBSP activates the complex of ITGAV + ITGB5.
SPP1 activates the complex of ITGAV + ITGB5.
FN1 activates the complex of ITGB6 + ITGAV.
VWF activates the complex of GP9 + GP1BB + GP1BA + GP5.
COL1A2 group activates GP6.
FN1 activates the complex of ITGA5 + ITGB1.
LAMC1 group activates the complex of ITGA6 + ITGB1.
SPP1 activates the complex of ITGAV + ITGB1.
VTN activates the complex of ITGAV + ITGB1.
DSPP activates the complex of ITGAV + ITGB1.
TNC group activates the complex of ITGB6 + ITGAV.
COL1A2 group activates the complex of ITGB8 + ITGAV.
FN1 activates the complex of ITGB8 + ITGAV.
LAMC1 group activates the complex of ITGB8 + ITGAV.
DSPP activates the complex of ITGB6 + ITGAV.
LAMC1 group activates DAG1.
AGRN activates DAG1.
HSPG2 activates DAG1.
THBS1 activates CD47.
LAMC1 group activates the complex of ITGA7 + ITGB1.
FN1 activates the complex of ITGA4 + ITGB7.
VTN activates the complex of ITGB8 + ITGAV.
LAMC1 group activates the complex of ITGB4 + ITGA6.
HMMR is linked to Hyaluronic acid via Hyaluronic acid.

Genes:
VWF (138397437): von Willebrand factor [K03900]
LAMC1 (138375844): laminin, gamma 1 [K05635]
LAMB1 (138377048): laminin, beta 1 [K05636]
LAMA1 (138383188): laminin, alpha 1/2 [K05637]
LAMA2 (138396065): laminin, alpha 1/2 [K05637]
FN1 (138391457): fibronectin 1 [K05717]
ITGB1 (138375272): integrin beta 1 [K05719]
COL1A2 (138377536): collagen type I alpha [K06236]
COL1A1 (138392078): collagen type I alpha [K06236]
138378444: collagen type IV alpha [K06237]
COL4A6 (138378914): collagen type IV alpha [K06237]
COL4A5 (138379076): collagen type IV alpha [K06237]
COL4A2 (138382943): collagen type IV alpha [K06237]
COL4A1 (138382945): collagen type IV alpha [K06237]
138385884: collagen type IV alpha [K06237]
COL4A3 (138387181): collagen type IV alpha [K06237]
COL4A4 (138387186): collagen type IV alpha [K06237]
COL6A3 (138381931): collagen type VI alpha [K06238]
138385797: collagen type VI alpha [K06238]
COL6A5 (138386690): collagen type VI alpha [K06238]
138386691: collagen type VI alpha [K06238]
COL6A2 (138387779): collagen type VI alpha [K06238]
COL6A1 (138387780): collagen type VI alpha [K06238]
LAMA3 (138383480): laminin, alpha 3/5 [K06240]
LAMA5 (138400746): laminin, alpha 3/5 [K06240]
LAMA4 (138395914): laminin, alpha 4 [K06241]
LAMB2 (138388157): laminin, beta 2 [K06243]
LAMB3 (138375646): laminin, beta 3 [K06244]
LAMB4 (138377138): laminin, beta 4 [K06245]
LAMC2 (138375604): laminin, gamma 2 [K06246]
LAMC3 (138387635): laminin, gamma 3 [K06247]
CHAD (138392076): chondroadherin [K06248]
RELN (138377503): reelin [K06249; EC 3.4.21.-]
SPP1 (138393960): secreted phosphoprotein 1 [K06250]
VTN (138392009): vitronectin [K06251]
TNC (138388471): tenascin [K06252]
TNN (138389779): tenascin [K06252]
TNR (138389781): tenascin [K06252]
TNXB (138395720): tenascin [K06252]
IBSP (138394002): integrin binding sialoprotein [K06253]
AGRN (138379583): agrin [K06254]
HSPG2 (138390499): basement membrane-specific heparan sulfate proteoglycan core protein [K06255]
CD44 (138384336): CD44 antigen [K06256]
SDC1 (138400225): syndecan 1 [K06257]
SV2B (138381486): MFS transporter, VNT family, synaptic vesicle glycoprotein 2 [K06258]
SV2A (138390042): MFS transporter, VNT family, synaptic vesicle glycoprotein 2 [K06258]
SV2C (138398263): MFS transporter, VNT family, synaptic vesicle glycoprotein 2 [K06258]
GP5 (138386388): platelet glycoprotein V [K06260]
GP1BA (138392551): platelet glycoprotein Ib alpha chain [K06261]
GP1BB (138401664): platelet glycoprotein Ib beta chain [K06262]
GP9 (138402026): platelet glycoprotein IX [K06263]
GP6 (138374846): platelet glycoprotein VI [K06264]
DAG1 (138388161): dystroglycan 1 [K06265]
CD47 (138386267): CD47 antigen (Rh-related antigen, integrin-associated signal transducer) [K06266]
HMMR (138393146): hyaluronan-mediated motility receptor [K06267]
ITGA2B (138392178): integrin alpha 2B [K06476]
ITGA1 (138398447): integrin alpha 1 [K06480]
ITGA2 (138398021): integrin alpha 2 [K06481]
ITGA3 (138391472): integrin alpha 3 [K06482]
ITGA4 (138384583): integrin alpha 4 [K06483]
ITGA5 (138397511): integrin alpha 5 [K06484]
ITGA6 (138385170): integrin alpha 6 [K06485]
ITGAV (138397425): integrin alpha V [K06487]
138380615: integrin beta 3 [K06493]
ITGB3 (138391685): integrin beta 3 [K06493]
ITGB4 (138392229): integrin beta 4 [K06525]
ITGA7 (138396673): integrin alpha 7 [K06583]
ITGA8 (138375372): integrin alpha 8 [K06584]
ITGA9 (138388092): integrin alpha 9 [K06585]
ITGA10 (138390857): integrin alpha 10 [K06586]
ITGA11 (138375030): integrin alpha 11 [K06587]
ITGB5 (138386352): integrin beta 5 [K06588]
ITGB6 (138386061): integrin beta 6 [K06589]
ITGB7 (138397604): integrin beta 7 [K06590]
ITGB8 (138377381): integrin beta 8 [K06591]
NPNT (138375530): nephronectin [K06824]
COL9A2 (138390587): collagen type IX alpha [K08131]
COL9A1 (138395951): collagen type IX alpha [K08131]
COL9A3 (138400748): collagen type IX alpha [K08131]
SDC4 (138400598): syndecan 4 [K16338]
THBS1 (138393562): thrombospondin 1 [K16857]
COL2A1 (138397495): collagen type II alpha [K19719]
138380546: dentin matrix acidic phosphoprotein 1 [K23328]
DMP1 (138394006): dentin matrix acidic phosphoprotein 1 [K23328]
FRAS1 (138393900): extracelluar matrix protein FRAS1 [K23379]
FREM2 (138382743): FRAS1-related extracelluar matrix protein 1/2 [K23380]
FREM1 (138387275): FRAS1-related extracelluar matrix protein 1/2 [K23380]
DSPP (138394009): dentin sialophosphoprotein [K23573]
MEPE (138393962): matrix extracellular phosphoglycoprotein [K26442]
